Pyrimidine salvage in Psychroflexus torquis ATCC 700755

Genome GCF_000153485.2 (Bacteroidota); 10 of 11 orthologous groups present.

- Cdd, Cytidine deaminase (COG0295; EC 3.5.4.5): P700755_RS11505 (WP_015024842.1, 160 aa)
- SsnA, Cytosine deaminase (COG0402; EC 3.5.4.1): P700755_RS17210 (WP_015025892.1, 476 aa)
- Upp, Uracil phosphoribosyltransferase (COG0035; EC 2.4.2.9): P700755_RS17435 (WP_015025930.1, 217 aa)
- PyrR, Uracil phosphoribosyltransferase (COG2065; EC 2.4.2.9): P700755_RS01615 (WP_015023009.1, 179 aa), P700755_RS14495 (WP_015025392.1, 166 aa)
- Udk, Uridine kinase (COG0572; EC 2.7.1.48): P700755_RS17880 (WP_015026019.1, 202 aa)
- NrdB, Ribonucleotide reductase beta subunit (COG0208; EC 1.17.4.1): P700755_RS09325 (WP_015024420.1, 326 aa)
- NrdA, Ribonucleotide reductase alpha subunit (COG0209; EC 1.17.4.1): P700755_RS09330 (WP_015024421.1, 815 aa)
- Tdk, Thymidine kinase (COG1435; EC 2.7.1.21): P700755_RS09455 (WP_015024444.1, 212 aa)
- Udp, Uridine phosphorylase (COG2820; EC 2.4.2.3): P700755_RS02250 (WP_015023133.1, 290 aa)
- URH1, Pyrimidine-specific ribonucleoside hydrolase (COG1957; EC 3.2.2.8): P700755_RS09865 (WP_157609275.1, 328 aa)
Not found in this genome: DeoA (COG0213)
